Pantothenate and CoA biosynthesis - Serratia nematodiphila
KEGG pathway snem00770
Organism: Serratia nematodiphila (Prokaryotes > Bacteria > Enterobacteria > Serratia)
The steps and any description are KEGG's general ones. This genome's genes are matched to them by orthology.
Class: Metabolism > Metabolism of cofactors and vitamins

[Pantothenate biosynthesis, valine/L-aspartate => pantothenate (module M00119, complete in this genome)]
Step 1: L-Valine <=> 3-Methyl-2-oxobutanoic acid. L-Valine + 2-Oxoglutarate <=> 3-Methyl-2-oxobutanoic acid + L-Glutamate (R01214, EC 2.6.1.42). Catalysed by branched-chain amino acid aminotransferase: NLX84_24090.
Step 2: 3-Methyl-2-oxobutanoic acid => 2-Dehydropantoate. 5,10-Methylenetetrahydrofolate + 3-Methyl-2-oxobutanoic acid + H2O <=> Tetrahydrofolate + 2-Dehydropantoate (R01226, EC 2.1.2.11). Catalysed by 3-methyl-2-oxobutanoate hydroxymethyltransferase: panB (NLX84_20815).
Step 3: 2-Dehydropantoate <=> (R)-Pantoate. (R)-Pantoate + NADP+ <=> 2-Dehydropantoate + NADPH + H+ (R02472, EC 1.1.1.169). Catalysed by 2-dehydropantoate 2-reductase: panE (NLX84_05035), NLX84_16155.
Step 4: New starting compound: L-Aspartate => beta-Alanine. L-Aspartate <=> beta-Alanine + CO2 (R00489, EC 4.1.1.11). Catalysed by aspartate 1-decarboxylase: panD (NLX84_20825).
Step 5: (R)-Pantoate + beta-Alanine => Pantothenate. ATP + (R)-Pantoate + beta-Alanine <=> AMP + Diphosphate + Pantothenate (R02473, EC 6.3.2.1). Catalysed by pantoate--beta-alanine ligase: panC (NLX84_20820).

[Coenzyme A biosynthesis, pantothenate => CoA (module M00120, complete in this genome)]
Step 1: Pantothenate => D-4'-Phosphopantothenate. ATP + Pantothenate <=> ADP + D-4'-Phosphopantothenate (R03018, EC 2.7.1.33). Catalysed by type I pantothenate kinase: coaA (NLX84_01090).
Step 2: D-4'-Phosphopantothenate => (R)-4'-Phosphopantothenoyl-L-cysteine. CTP + D-4'-Phosphopantothenate + L-Cysteine <=> CMP + Diphosphate + (R)-4'-Phosphopantothenoyl-L-cysteine (R04231, EC 6.3.2.5). Catalysed by phosphopantothenoylcysteine decarboxylase / phosphopantothenate---cysteine ligase: coaBC (NLX84_24545).
Step 3: (R)-4'-Phosphopantothenoyl-L-cysteine => Pantetheine 4'-phosphate. (R)-4'-Phosphopantothenoyl-L-cysteine <=> Pantetheine 4'-phosphate + CO2 (R03269, EC 4.1.1.36). Catalysed by phosphopantothenoylcysteine decarboxylase / phosphopantothenate---cysteine ligase: coaBC.
Step 4: Pantetheine 4'-phosphate <=> Dephospho-CoA. ATP + Pantetheine 4'-phosphate <=> Diphosphate + Dephospho-CoA (R03035, EC 2.7.7.3). Catalysed by pantetheine-phosphate adenylyltransferase: coaD (NLX84_24520).
Step 5: Dephospho-CoA => CoA. ATP + Dephospho-CoA <=> ADP + CoA (R00130, EC 2.7.1.24). Catalysed by dephospho-CoA kinase: coaE (NLX84_03545).

[Further reactions]
* Pantetheine 4'-phosphate <=> Dephospho-CoA. Dephospho-CoA + H2O <=> Pantetheine 4'-phosphate + AMP (R03036, EC 3.6.1.9). Catalysed by nucleoside triphosphate diphosphatase: mazG (NLX84_03640).
* CoA + Apo-[acyl-carrier protein] => Acyl-carrier protein + Adenosine 3',5'-bisphosphate. CoA + Apo-[acyl-carrier protein] <=> Adenosine 3',5'-bisphosphate + Acyl-carrier protein (R01625, EC 2.7.8.7, 2.7.8.-). Catalysed by holo-[acyl-carrier protein] synthase: acpS (NLX84_18885); enterobactin synthetase component D / holo-[acyl-carrier protein] synthase: NLX84_16095; 4'-phosphopantetheinyl transferase: NLX84_05450.
* Acyl-carrier protein => Pantetheine 4'-phosphate + Apo-[acyl-carrier protein]. Acyl-carrier protein + H2O <=> Pantetheine 4'-phosphate + Apo-[acyl-carrier protein] (R01623, EC 3.1.4.14). Catalysed by acyl carrier protein phosphodiesterase: NLX84_04930.
* Pyruvate => (S)-2-Acetolactate. (S)-2-Acetolactate + CO2 <=> 2 Pyruvate (R00226, EC 2.2.1.6). Catalysed by acetolactate synthase I/II/III large subunit: ilvB (NLX84_03340), ilvI (NLX84_03415), NLX84_17065, alsS (NLX84_17835), NLX84_20645, ilvG (NLX84_24100); acetolactate synthase I/III small subunit: ilvN (NLX84_03335), ilvN (NLX84_03420); acetolactate synthase II small subunit: ilvM (NLX84_24095).
* (S)-2-Acetolactate => (R)-2,3-Dihydroxy-3-methylbutanoate. (R)-2,3-Dihydroxy-3-methylbutanoate + NADP+ <=> (S)-2-Acetolactate + NADPH + H+ (R04439, EC 1.1.1.86). Catalysed by ketol-acid reductoisomerase: ilvC (NLX84_24055).
* (R)-2,3-Dihydroxy-3-methylbutanoate => 3-Methyl-2-oxobutanoic acid. (R)-2,3-Dihydroxy-3-methylbutanoate <=> 3-Methyl-2-oxobutanoic acid + H2O (R04441, EC 4.2.1.9). Catalysed by dihydroxy-acid dehydratase: ilvD (NLX84_24085).
* 3-Ureidopropionate => beta-Alanine. 3-Ureidopropionate + H2O <=> beta-Alanine + CO2 + Ammonia (R00905, EC 3.5.1.6). Catalysed by beta-ureidopropionase / N-carbamoyl-L-amino-acid hydrolase: NLX84_12840.
* Pantetheine => Pantetheine 4'-phosphate. ATP + Pantetheine <=> ADP + Pantetheine 4'-phosphate (R02971, EC 2.7.1.33). Catalysed by type I pantothenate kinase: coaA.
* N-((R)-Pantothenoyl)-L-cysteine => (R)-4'-Phosphopantothenoyl-L-cysteine. ATP + N-((R)-Pantothenoyl)-L-cysteine <=> ADP + (R)-4'-Phosphopantothenoyl-L-cysteine (R04391, EC 2.7.1.33). Catalysed by type I pantothenate kinase: coaA.

[Modules complete in this genome]
* Valine/isoleucine biosynthesis, pyruvate => valine / 2-oxobutanoate => isoleucine (M00019)
* Pantothenate biosynthesis, valine/L-aspartate => pantothenate (M00119)
* Coenzyme A biosynthesis, pantothenate => CoA (M00120)
